Organism: Corallococcus sicarius. Proteins placed by automatic annotation (unreviewed entries).

Sub-pathway: (S)-ureidoglycolate from allantoate (aminidohydrolase route)
Step 1 of 1: allantoicase (EC 3.5.3.4). Genes: alc (D7X12_33450, A0A3A8MV93)
  allantoate + H2O = (S)-ureidoglycolate + urea [RHEA:11016]

Pathway: (S)-allantoin degradation (nitrogen metabolism) in Corallococcus sicarius.
